UDP-N-acetyl-alpha-D-glucosamine biosynthesis in Blastochloris sulfoviridis

Class: Nucleotide-sugar biosynthesis. Proteins placed by automatic annotation (unreviewed entries).

Sub-pathway: UDP-N-acetyl-alpha-D-glucosamine from N-acetyl-alpha-D-glucosamine 1-phosphate
Step 1 of 1: UDP-N-acetylglucosamine diphosphorylase (EC 2.7.7.23); glucosamine-1-phosphate N-acetyltransferase (EC 2.3.1.157). Genes: glmU (F1193_10855, A0A5M6HWU4)
  N-acetyl-alpha-D-glucosamine 1-phosphate + UTP + H(+) = UDP-N-acetyl-alpha-D-glucosamine + diphosphate [RHEA:13509]
  alpha-D-glucosamine 1-phosphate + acetyl-CoA = N-acetyl-alpha-D-glucosamine 1-phosphate + CoA + H(+) [RHEA:13725]
